xyloglucan degradation II (exoglucanase) in Fistulifera solaris
Subsystem of phaeogem Fistulifera solaris, a genome-scale metabolic model of Fistulifera solaris. It holds 5 reactions and 6 genes.

1. xyloglucan XLXG oligosaccharide β-galactosidase
   XLXG xyloglucan oligosaccharide + H2O => XXXG xyloglucan oligosaccharide + Galactose  (cytosol)
   Genes: (FisN_21Hh127 and FisN_21Lh127) or (FisN_22Hh200 and FisN_22Lh200)

2. RXN-19378
   XXFG xyloglucan oligosaccharide + H2O => XXLG xyloglucan oligosaccharide + L-fucopyranose  (cytosol)
   Genes: FisN_8Hh189 and FisN_8Lh189

3. xyloglucan XXLG oligosaccharide β-galactosidase
   XXLG xyloglucan oligosaccharide + H2O => XXXG xyloglucan oligosaccharide + Galactose  (cytosol)
   Genes: (FisN_21Hh127 and FisN_21Lh127) or (FisN_22Hh200 and FisN_22Lh200)

4. RXN-19379
   XLFG xyloglucan oligosaccharide + H2O => XLLG xyloglucan oligosaccharide + L-fucopyranose  (cytosol)
   Genes: FisN_8Hh189 and FisN_8Lh189

5. xyloglucan XLLG oligosaccharide β-galactosidase
   XLLG xyloglucan oligosaccharide + 2 H2O => XXXG xyloglucan oligosaccharide + 2 Galactose  (cytosol)
   Genes: (FisN_21Hh127 and FisN_21Lh127) or (FisN_22Hh200 and FisN_22Lh200)

Genes: FisN_21Hh127, FisN_21Lh127, FisN_22Hh200, FisN_22Lh200, FisN_8Hh189, FisN_8Lh189